# Hormone signaling - Enoplosus armatus (old wife)
KEGG pathway earm04081
Organism: Enoplosus armatus (old wife) (Eukaryotes > Animals > Fishes > other Teleostei)
The steps and any description are KEGG's general ones. This genome's genes are matched to them by orthology.
Only part of this genome's gene assignments is listed here.
Class: Environmental Information Processing > Signaling molecules and interaction

[Interactions and regulation (reference wiring, genes placed by orthology)]
  trh activates trhr2 group (trhr2, trhra, trhrb, 139288959 [TRHR]).
  trhr2 group activates gnb1b group (gnb1b, gnb2, gnb3a, gnb5a, gnb5b, gng7, gng10, gng12b, gng12a, gngt1, gngt2b, 139288398 [GNB1], 139294128 [GNG4], 139287302 [GNG5], 139300340 [GNG12]).
  gnb1b group activates plcb2 group (plcb2, plcb1l, plcb3, 139294713 [PLCB], 139302414 [PLCB]).
  nppa activates 139290819 [NPR1].
  139290819 [NPR1] activates 3',5'-Cyclic GMP.
  3',5'-Cyclic GMP activates prkg2/prkg3/139293991 [PRKG2].
  Urodilatin activates 139290819 [NPR1].
  ghrh activates ghrhrl.
  ghrhrl activates gnas group (gnas, gnb1b, gnb2, gnb3a, gnb5a, gnb5b, gng7, gng10, gng12b, gng12a, gngt1, gngt2b, 139282406 [GNAS], 139288398 [GNB1], 139294128 [GNG4], 139287302 [GNG5], 139300340 [GNG12]).
  gnas group activates adcy2a group (adcy2a, adcy2b, adcy3a, adcy3b, adcy5, adcy7, 139289526 [ADCY6]).
  adcy2a group activates 3',5'-Cyclic AMP.
  3',5'-Cyclic AMP activates prkacba group (prkacba, prkacab, prkacbb, prkacaa).
  sst1.1 group (sst1.1, sst1.2, sst5, 139296387 [SST]) activates sst3b/sstr3a.
  sst3b/sstr3a activates gnai2b group (gnai2b, gnai3, gnai1, gnb1b, gnb2, gnb3a, gnb5a, gnb5b, gng7, gng10, gng12b, gng12a, gngt1, gngt2b, 139283058 [GNAI], 139286685 [GNAI], 139288398 [GNB1], 139294128 [GNG4], 139287302 [GNG5], 139300340 [GNG12]).
  gnai2b group inhibits adcy2a group.
  crhb/ucn1/139296764 [CRH] activates crhr1/crhr2/139302948 [CRHR1].
  crhr1/crhr2/139302948 [CRHR1] activates gnb1b group, gnai2b group and gnas group.
  nppc group (nppc, nppal, nppcl, nppcl2) activates npr2.
  npr2 activates 3',5'-Cyclic GMP.
  L-Noradrenaline/L-Adrenaline activates adra1aa group (adra1aa, adra1ab, adra1d, 139295221 [ADRA1B]), adra2a group (adra2a, adra2db, adra2c, 139294274 [ADRA2A], 139301369 [ADRA2B], 139292663 [ADRA2C], 139305935 [ADRA2C]) and adrb1/adrb2a/139295227 [ADRB2].
  adrb1/adrb2a/139295227 [ADRB2] activates gnas group and gnai2b group.
  adra2a group activates gnai2b group.
  adra1aa group activates gnb1b group.
  prlh2 activates prlhr2a group (prlhr2a, prlh2r, 139285464 [PRLHR], 139301595 [PRLHR]).
  prlhr2a group activates gnb1b group and gnai2b group.
  hcrtr2 activates gnb1b group and gnas group.
  agt activates agtr1b and agtr2.
  agtr2 activates gnai2b group.
  gnai2b group activates nos1.
  agtr1b activates gnb1b group.
  Dopamine activates drd1a group (drd1a, drd1b, 139296314 [DRD1], 139307267 [DRD1]), drd2a group (drd2a, drd2l, drd3, drd4a, drd4b, drd4-rs, 139288460 [DRD2]) and the complex of drd1a group + drd2a/drd2l/139288460 [DRD2].
  drd2a group activates gnai2b group.
  drd1a group activates gnas group.
  drd1a group activates gnb1b group.
  drd1a group binds drd2a/drd2l/139288460 [DRD2].
  139283739 [OXT] activates oxtrb/oxtra.
  oxtrb/oxtra activates gnb1b group.
  avp activates avpr1aa/139304822 [AVPR1A].
  avpr1aa/139304822 [AVPR1A] activates gnas group.
  mchr1b/mchr1a/mchr2b activates gnb1b group and gnai2b group.
  igf3/igf1/igf2b activates igf1rb/igf1ra.
  igf1rb/igf1ra activates 139305928 [IRS1].
  139305928 [IRS1] activates pik3cb group (pik3cb, pik3ca, pik3cd, pik3r3b, pik3r2, pik3r1, 139296631 [PIK3CA_B_D], 139305588 [PIK3CA_B_D], 139283885 [PIK3R1_2_3], 139287461 [PIK3R1_2_3], 139296113 [PIK3R1_2_3]).
  insb/139295320 [INS] activates insrb/insra.
  insrb/insra activates 139305928 [IRS1].
  gcgb/139306755 [GCG] activates gcgrb/gcgra/139303439 [GCGR].
  gcgrb/gcgra/139303439 [GCGR] activates gnas group and gnb1b group.
  pdyn activates oprd1b group (oprd1b, oprd1a, oprk1, oprm1, 139303997 [OPRK1]).
  oprd1b group activates gnb1b group and gnai2b group.
  smtla/gh1 activates ghra/ghrb.
  ghra/ghrb activates jak2b/jak2a.
  jak2b/jak2a activates 139302900 [STAT5B].
  beta-Endorphin activates oprd1b group.
  epoa activates epor.
  epor activates jak2b/jak2a.
  ghsra activates gnas group and gnb1b group.
  cga activates fshr.
  fshr activates gnas group.
  3',5'-Cyclic AMP activates rapgef3/rapgef4a/139295976 [RAPGEF4].
  cga activates lhcgr/139294328 [LHCGR].
  lhcgr/139294328 [LHCGR] activates gnas group and gnb1b group.
  alpha-Melanotropin/beta-Melanotropin/gamma-Melanotropin activates mc2r/mc4r.
  mc2r/mc4r activates gnas group, gnai2b group and gnb1b group.
  Corticotropin activates mc2r/mc4r.
  ccka/cckb activates cckbrb/cckar/cckbra.
  cckbrb/cckar/cckbra activates gnb1b group and gna13b group (gna13b, gnb1b, gnb2, gnb3a, gnb5a, gnb5b, gng7, gng10, gng12b, gng12a, gngt1, gngt2b, 139302916 [GNA13], 139288398 [GNB1], 139294128 [GNG4], 139287302 [GNG5], 139300340 [GNG12]).
  gucy2ca/gucy2cb activates 3',5'-Cyclic GMP.
  139285391 [GIPR] activates gnas group.
  prl/prl2/139286300 [PRL] activates prlra.
  prlra activates jak2b/jak2a.
  jak2b/jak2a activates stat3/139302900 [STAT5B].
  Triiodothyronine activates thrb.
  vip activates ghrhrb group (ghrhrb, vipr1b, 139296124 [VIPR1], 139296366 [VIPR1]).
  ghrhrb group activates gnas group, gnai2b group and gnb1b group.
  Triiodothyronine activates itgav/itgb3a/139303866 [ITGB3].
  itgav/itgb3a/139303866 [ITGB3] activates plcb2 group and src/139282827 [SRC].
  Thyroxine activates itgav/itgb3a/139303866 [ITGB3].
  Estradiol-17beta activates esr1/esr2b/esr2a.
  esr1/esr2b/esr2a activates src/139282827 [SRC].
  src/139282827 [SRC] activates pik3cb group.
  smad1/smad5 activates smad10b group (smad10b, smad10a, smad4a, 139283667 [SMAD4]).
  pth1r/pth3r activates gnb1b group and gnas group.
  lepb activates lepr.
  lepr activates jak2b/jak2a.
  thpo/139285927 [THPO] activates mpl.
  mpl activates jak2b/jak2a.
  adipor1a/adipor2 activates appl1.
  appl1 activates stk11.

[Genes]
  pik3cb (139285900): phosphatidylinositol-4,5-bisphosphate 3-kinase catalytic subunit alpha/beta/delta [K00922; EC 2.7.1.153]
  pik3ca (139287315): phosphatidylinositol-4,5-bisphosphate 3-kinase catalytic subunit alpha/beta/delta [K00922; EC 2.7.1.153]
  pik3cd (139288437): phosphatidylinositol-4,5-bisphosphate 3-kinase catalytic subunit alpha/beta/delta [K00922; EC 2.7.1.153]
  139296631: phosphatidylinositol-4,5-bisphosphate 3-kinase catalytic subunit alpha/beta/delta [K00922; EC 2.7.1.153]
  139305588: phosphatidylinositol-4,5-bisphosphate 3-kinase catalytic subunit alpha/beta/delta [K00922; EC 2.7.1.153]
  dio1 (139287644): type I thyroxine 5'-deiodinase [K01562; EC 1.21.99.4]
  139283885: phosphoinositide-3-kinase regulatory subunit alpha/beta/delta [K02649]
  pik3r3b (139287330): phosphoinositide-3-kinase regulatory subunit alpha/beta/delta [K02649]
  139287461: phosphoinositide-3-kinase regulatory subunit alpha/beta/delta [K02649]
  pik3r2 (139295979): phosphoinositide-3-kinase regulatory subunit alpha/beta/delta [K02649]
  139296113: phosphoinositide-3-kinase regulatory subunit alpha/beta/delta [K02649]
  pik3r1 (139300889): phosphoinositide-3-kinase regulatory subunit alpha/beta/delta [K02649]
  adra1aa (139284347): adrenergic receptor alpha-1A [K04135]
  adra1ab (139301330): adrenergic receptor alpha-1A [K04135]
  139295221: alpha-1A adrenergic receptor-like [K04136]
  adra1d (139298449): adrenergic receptor alpha-1D [K04137]
  139294274: adrenergic receptor alpha-2A [K04138]
  adra2a (139295156): adrenergic receptor alpha-2A [K04138]
  139301369: adrenergic receptor alpha-2B [K04139]
  adra2db (139291297): adrenergic receptor alpha-2C [K04140]
  139292663: adrenergic receptor alpha-2C [K04140]
  adra2c (139298280): adrenergic receptor alpha-2C [K04140]
  139305935: adrenergic receptor alpha-2C [K04140]
  adrb1 (139303333): adrenergic receptor beta-1 [K04141]
  adrb2a (139291302): adrenergic receptor beta-2 [K04142]
  139295227: adrenergic receptor beta-2 [K04142]
  drd1a (139291217): dopamine receptor D1 [K04144]
  drd1b (139295231): dopamine receptor D1 [K04144]
  139296314: dopamine receptor D1 [K04144]
  139307267: dopamine receptor D1 [K04144]
  drd2a (139285014): dopamine receptor D2 [K04145]
  139288460: dopamine receptor D2 [K04145]
  drd2l (139289874): dopamine receptor D2 [K04145]
  drd3 (139304068): dopamine receptor D3 [K04146]
  drd4a (139286214): dopamine receptor D4 [K04147]
  drd4b (139292961): dopamine receptor D4 [K04147]
  drd4-rs (139305047): dopamine receptor D4 [K04147]
  agtr1b (139304505): angiotensin II receptor type 1 [K04166]
  agtr2 (139291568): angiotensin II receptor type 2 [K04167]
  cckbrb (139292447): cholecystokinin A receptor [K04194]
  cckar (139305942): cholecystokinin A receptor [K04194]
  cckbra (139306748): cholecystokinin A receptor [K04194]
  mc2r (139290379): melanocortin 2 receptor [K04200]
  mc4r (139303984): melanocortin 4 receptor [K04202]
  oprd1b (139289864): delta-type opioid receptor [K04213]
  oprd1a (139298678): delta-type opioid receptor [K04213]
  oprk1 (139296009): kappa-type opioid receptor [K04214]
  139303997: kappa-type opioid receptor [K04214]
  oprm1 (139294573): mu-type opioid receptor [K04215]
  sst3b (139291307): somatostatin receptor 3 [K04219]
  sstr3a (139300039): somatostatin receptor 3 [K04219]
  avpr1aa (139286104): arginine vasopressin receptor 1A [K04226]
  139304822: arginine vasopressin receptor 1A [K04226]
  oxtrb (139282268): oxytocin receptor [K04229]
  oxtra (139282304): oxytocin receptor [K04229]
  hcrtr2 (139294528): hypocretin (orexin) receptor 2 [K04239]
  fshr (139303279): follicle stimulating hormone receptor [K04247]
  lhcgr (139294144): lutropin-choriogonadotropic hormone receptor [K04248]
  139294328: lutropin-choriogonadotropic hormone receptor [K04248]
  trhr2 (139286343): thyrotropin-releasing hormone receptor [K04282]
  139288959: thyrotropin-releasing hormone receptor [K04282]
  trhra (139290305): thyrotropin-releasing hormone receptor [K04282]
  trhrb (139298947): thyrotropin-releasing hormone receptor [K04282]
  ghsra (139297585): growth hormone secretagogue receptor [K04284]
  prlhr2a (139284596): prolactin releasing hormone receptor [K04314]
  139285464: prolactin releasing hormone receptor [K04314]
  prlh2r (139298108): prolactin releasing hormone receptor [K04314]
  139301595: prolactin releasing hormone receptor [K04314]
  mchr1b (139300733): melanin-concentrating hormone receptor 1 [K04320]
  mchr1a (139301986): melanin-concentrating hormone receptor 1 [K04320]
  prkacba (139288305): protein kinase A [K04345; EC 2.7.11.11]
  prkacab (139291487): protein kinase A [K04345; EC 2.7.11.11]
  prkacbb (139296067): protein kinase A [K04345; EC 2.7.11.11]
  prkacaa (139300667): protein kinase A [K04345; EC 2.7.11.11]
  gng12b (139287440): guanine nucleotide-binding protein G(I)/G(S)/G(O) subunit gamma-12 [K04347]
  gng12a (139296571): guanine nucleotide-binding protein G(I)/G(S)/G(O) subunit gamma-12 [K04347]
  139300340: guanine nucleotide-binding protein G(I)/G(S)/G(O) subunit gamma-12 [K04347]
  rapgef4a (139291951): Rap guanine nucleotide exchange factor 4 [K04351]
  139295976: Rap guanine nucleotide exchange factor 4 [K04351]
  jak2b (139284485): Janus kinase 2 [K04447; EC 2.7.10.2]
  jak2a (139301759): Janus kinase 2 [K04447; EC 2.7.10.2]
  139283667: mothers against decapentaplegic homolog 4 [K04501]
  smad10b (139289649): mothers against decapentaplegic homolog 4 [K04501]
  smad10a (139299454): mothers against decapentaplegic homolog 4 [K04501]
  smad4a (139301611): mothers against decapentaplegic homolog 4 [K04501]
  insb (139291321): insulin [K04526]
  139295320: insulin [K04526]
  insrb (139287652): insulin receptor [K04527; EC 2.7.10.1]
  insra (139296533): insulin receptor [K04527; EC 2.7.10.1]
  gnb1b (139283422): guanine nucleotide-binding protein G(I)/G(S)/G(T) subunit beta-1 [K04536]
  139288398: guanine nucleotide-binding protein G(I)/G(S)/G(T) subunit beta-1 [K04536]
  gnb2 (139294859): guanine nucleotide-binding protein G(I)/G(S)/G(T) subunit beta-2 [K04537]
  gnb5a (139286081): guanine nucleotide-binding protein subunit beta-5 [K04539]
  gnb5b (139287869): guanine nucleotide-binding protein subunit beta-5 [K04539]
  139294128: guanine nucleotide-binding protein G(I)/G(S)/G(O) subunit gamma-4 [K04541]
  139287302: guanine nucleotide-binding protein G(I)/G(S)/G(O) subunit gamma-5 [K04542]
  gng7 (139297382): guanine nucleotide-binding protein G(I)/G(S)/G(O) subunit gamma-7 [K04543]
  gng10 (139301027): guanine nucleotide-binding protein G(I)/G(S)/G(O) subunit gamma-10 [K04545]
  gngt1 (139299387): guanine nucleotide-binding protein G(T) subunit gamma-T1 [K04548]
  gngt2b (139303367): guanine nucleotide-binding protein G(I)/G(S)/G(O) subunit gamma-T2 [K04549]
  crhr1 (139300578): corticotropin releasing hormone receptor 1 [K04578]
  139302948: corticotropin releasing hormone receptor 1 [K04578]
  crhr2 (139296076): corticotropin releasing hormone receptor 2 [K04579]
  139285391: gastric inhibitory polypeptide receptor [K04580]
  gcgrb (139296935): glucagon receptor [K04583]
  gcgra (139300191): glucagon receptor [K04583]
  139303439: glucagon receptor [K04583]
  ghrhrl (139287975): growth hormone releasing hormone receptor [K04584]
  pth1r (139296372): parathyroid hormone receptor 1 [K04585]
  pth3r (139303029): parathyroid hormone receptor 1 [K04585]
  ghrhrb (139287699): vasoactive intestinal peptide receptor 1 [K04589]
  139296124: vasoactive intestinal peptide receptor 1 [K04589]
  139296366: vasoactive intestinal peptide receptor 1 [K04589]
  vipr1b (139303964): vasoactive intestinal peptide receptor 1 [K04589]
  gnai2b (139282632): guanine nucleotide-binding protein G(i) subunit alpha [K04630]
  139283058: guanine nucleotide-binding protein G(i) subunit alpha [K04630]
  139286685: guanine nucleotide-binding protein G(i) subunit alpha [K04630]
  gnai3 (139289168): guanine nucleotide-binding protein G(i) subunit alpha [K04630]
  gnai1 (139305038): guanine nucleotide-binding protein G(i) subunit alpha [K04630]
  139282406: guanine nucleotide-binding protein G(s) subunit alpha [K04632]
  gnas (139289545): guanine nucleotide-binding protein G(s) subunit alpha [K04632]
  gna13b (139299616): guanine nucleotide-binding protein subunit alpha-13 [K04639]
  139302916: guanine nucleotide-binding protein subunit alpha-13 [K04639]
  amh (139287314): anti-mullerian hormone [K04665]
  bmpr1aa (139294192): bone morphogenetic protein receptor type-1A [K04673; EC 2.7.11.30]
  smad1 (139303031): mothers against decapentaplegic homolog 1 [K04676]
  stat3 (139299620): signal transducer and activator of transcription 3 [K04692]
  mchr2b (139291627): melanin-concentrating hormone receptor 2 [K05054]
  lepr (139287401): leptin receptor [K05062]
  epor (139299821): erythropoietin receptor [K05079]
  ghra (139284595): growth hormone receptor [K05080]
  ghrb (139301533): growth hormone receptor [K05080]
  prlra (139301148): prolactin receptor [K05081]
  mpl (139287665): thrombopoietin receptor [K05082]
  igf1rb (139283223): insulin-like growth factor 1 receptor [K05087; EC 2.7.10.1]
  igf1ra (139286459): insulin-like growth factor 1 receptor [K05087; EC 2.7.10.1]
  ccka (139290450): cholecystokinin [K05226]
  cckb (139298929): cholecystokinin [K05226]
  139302171: pro-opiomelanocortin-like [K05228]
  sst1.1 (139285436): somatostatin [K05237]
  sst1.2 (139285743): somatostatin [K05237]
  139296387: somatostatin [K05237]
  sst5 (139306065): somatostatin [K05237]
  avp (139283662): arginine vasopressin [K05242]
  139283739: oxytocin-neurophysin 1 [K05243]
  tshba (139282798): thyrotropin subunit beta [K05251]
  fshb (139298090): thyrotropin subunit beta [K05251]
  trh (139289367): thyrotropin-releasing hormone [K05253]
  139296764: corticotropin-releasing hormone [K05256]
  crhb (139304233): corticotropin-releasing hormone [K05256]
  gcgb (139292498): glucagon [K05259]
  139306755: glucagon [K05259]
  ghrh (139283305): growth hormone-releasing hormone [K05260]
  vip (139294570): vasoactive intestinal peptide [K05264]
  mlnr (139285041): motilin receptor [K05266]
  139299900: motilin receptor [K05266]
  prlh2 (139304556): prolactin-releasing peptide [K05269]
  lepb (139305275): leptin [K05424]
  epoa (139306034): erythropoietin [K05437]
  smtla (139285069): growth hormone [K05438]
  gh1 (139299876): growth hormone [K05438]
  139286300: prolactin [K05439]
  prl (139299710): prolactin [K05439]
  prl2 (139304856): prolactin [K05439]
  igf3 (139289411): insulin-like growth factor 1 [K05459]
  igf1 (139305110): insulin-like growth factor 1 [K05459]
  139282827: tyrosine-protein kinase Src [K05704; EC 2.7.10.2]
  src (139289288): tyrosine-protein kinase Src [K05704; EC 2.7.10.2]
  139294713: phosphatidylinositol phospholipase C, beta [K05858; EC 3.1.4.11]
  plcb2 (139297401): phosphatidylinositol phospholipase C, beta [K05858; EC 3.1.4.11]
  plcb1l (139302413): phosphatidylinositol phospholipase C, beta [K05858; EC 3.1.4.11]
  139302414: phosphatidylinositol phospholipase C, beta [K05858; EC 3.1.4.11]
  plcb3 (139306350): phosphatidylinositol phospholipase C, beta [K05858; EC 3.1.4.11]
  itgav (139291967): integrin alpha V [K06487]
  itgb3a (139299962): integrin beta 3 [K06493]
  139303866: integrin beta 3 [K06493]
  139285927: thrombopoietin [K06854]
  thpo (139296378): thrombopoietin [K06854]
  adipor1a (139282473): adiponectin receptor [K07297]
  adipor2 (139304926): adiponectin receptor [K07297]
  stk11 (139296537): serine/threonine-protein kinase 11 [K07298; EC 2.7.11.1]
  gnb3a (139289805): guanine nucleotide-binding protein G(I)/G(S)/G(T) subunit beta-3a isoform X1 [K07825]
  rapgef3 (139288582): Rap guanine nucleotide exchange factor 3 [K08014]
  adcy2a (139289698): adenylate cyclase 2 [K08042; EC 4.6.1.1]
  adcy2b (139299439): adenylate cyclase 2 [K08042; EC 4.6.1.1]
  adcy3a (139289787): adenylate cyclase 3 [K08043; EC 4.6.1.1]
  adcy3b (139301827): adenylate cyclase 3 [K08043; EC 4.6.1.1]
  adcy5 (139292941): adenylate cyclase 5 [K08045; EC 4.6.1.1]
  139289526: adenylate cyclase type 6-like [K08046; EC 4.6.1.1]
  adcy7 (139285891): adenylate cyclase 7 [K08047; EC 4.6.1.1]
  slc16a10 (139302476): MFS transporter, MCT family, solute carrier family 16 (monocarboxylic acid transporters), member 10 [K08187]
  thrb (139298747): thyroid hormone receptor beta [K08362]
  cga (139297247): glycoprotein hormones alpha chain [K08522]
  esr1 (139301989): estrogen receptor alpha [K08550]
  esr2b (139297418): estrogen receptor beta [K08551]
  esr2a (139302067): estrogen receptor beta [K08551]
  appl1 (139282869): DCC-interacting protein 13 alpha [K08733]
  agt (139294458): angiotensinogen [K09821]
  139302900: signal transducer and activator of transcription 5B-like [K11224]
  gucy2ca (139299990): heat-stable enterotoxin receptor [K12320; EC 4.6.1.2]
  gucy2cb (139303074): heat-stable enterotoxin receptor [K12320; EC 4.6.1.2]
  139290819: atrial natriuretic peptide receptor 1 [K12323; EC 4.6.1.2]
  npr2 (139300974): atrial natriuretic peptide receptor 2 [K12324; EC 4.6.1.2]
  nppa (139288478): natriuretic peptide A [K12334]
  nppc (139288244): natriuretic peptide C [K12336]
  nppal (139289145): natriuretic peptide C [K12336]
  nppcl (139290716): natriuretic peptide C [K12336]
  nppcl2 (139306192): natriuretic peptide C [K12336]
  nos1 (139283606): nitric-oxide synthase, brain [K13240; EC 1.14.13.39]
  bmpr1ba (139283943): bone morphogenetic protein receptor type-1B [K13578; EC 2.7.11.30]
  bmpr1bb (139301045): bone morphogenetic protein receptor type-1B [K13578; EC 2.7.11.30]
  igf2b (139287042): insulin-like growth factor 2 [K13769]
  139290354: solute carrier family 40 (iron-regulated transporter), member 1 [K14685]
  slc40a1 (139292174): solute carrier family 40 (iron-regulated transporter), member 1 [K14685]
  hephl1b (139294820): hephaestin [K14735; EC 1.16.3.1]
  pdyn (139289437): proenkephalin B (prodynorphin) [K15840]
  139305928: insulin receptor substrate 1-B [K16172]
  smad5 (139291843): mothers against decapentaplegic homolog 5 [K16790]
  prkg2 (139283958): cGMP-dependent protein kinase 2 [K19477; EC 2.7.11.12]
  139293991: cGMP-dependent protein kinase 2 [K19477; EC 2.7.11.12]
  prkg3 (139301890): cGMP-dependent protein kinase 2 [K19477; EC 2.7.11.12]
  ucn1 (139302510): urotensin 1 [K23142]
